Organism: Chenopodium quinoa
Source: MapMan bin assignment (MapMan store resource 546)

Genes assigned to this bin (2):
- aur62031653-ra
- aur62018295-ra

MapMan bin: Multi-process regulation > phosphatidylinositol and inositol phosphate system > biosynthesis > inositol phosphate kinase activities > bifunctional inositol pyrophosphate kinase and phosphatase (VIP)
Identifier: 27.6.1.5.5
Parent bin: Multi-process regulation > phosphatidylinositol and inositol phosphate system > biosynthesis > inositol phosphate kinase activities
